Phenylacetate degradation in Hespellia stercorisuis DSM 15480

Class: Aromatic compound metabolism. Proteins placed by automatic annotation (unreviewed entries).

Member: phenylacetate--CoA ligase (EC 6.2.1.30). Genes: SAMN02745243_00163 (A0A1M6HVE9), SAMN02745243_00167 (A0A1M6HVY4)
  2-phenylacetate + ATP + CoA = phenylacetyl-CoA + AMP + diphosphate [RHEA:20956]
